A KEGG organism pathway
Organism: Cicer arietinum (chickpea) (Eukaryotes > Plants > Eudicots > Pea family)
Derived from the reference map by orthology, which does not show that the pathway is active here.

Reaction sequence 1 (genes listed for only part of it)
1) 5-Phospho-alpha-D-ribose 1-diphosphate + L-Glutamine => 5-Phosphoribosylamine. 5-Phosphoribosylamine + Diphosphate + L-Glutamate <=> L-Glutamine + 5-Phospho-alpha-D-ribose 1-diphosphate + H2O (R01072, EC 2.4.2.14). Catalysed by amidophosphoribosyltransferase: 101490699, 101506531.
2) 5-Phosphoribosylamine => 5'-Phosphoribosylglycinamide. ATP + 5-Phosphoribosylamine + Glycine <=> ADP + Orthophosphate + 5'-Phosphoribosylglycinamide (R04144, EC 6.3.4.13). Catalysed by phosphoribosylamine---glycine ligase: 101491186, 101495336.
3) 5'-Phosphoribosylglycinamide => 5'-Phosphoribosyl-N-formylglycinamide. 10-Formyltetrahydrofolate + 5'-Phosphoribosylglycinamide <=> Tetrahydrofolate + 5'-Phosphoribosyl-N-formylglycinamide (R04325, EC 2.1.2.2). Catalysed by phosphoribosylglycinamide formyltransferase: 101500851, 101509497.
4) 5'-Phosphoribosyl-N-formylglycinamide => 2-(Formamido)-N1-(5'-phosphoribosyl)acetamidine. ATP + 5'-Phosphoribosyl-N-formylglycinamide + L-Glutamine + H2O <=> ADP + Orthophosphate + 2-(Formamido)-N1-(5'-phosphoribosyl)acetamidine + L-Glutamate (R04463, EC 6.3.5.3). Catalysed by phosphoribosylformylglycinamidine synthase: 101509746.
5) 2-(Formamido)-N1-(5'-phosphoribosyl)acetamidine => Aminoimidazole ribotide. ATP + 2-(Formamido)-N1-(5'-phosphoribosyl)acetamidine <=> ADP + Orthophosphate + Aminoimidazole ribotide (R04208, EC 6.3.3.1). Catalysed by phosphoribosylformylglycinamidine cyclo-ligase: 101490723, 101504000.
6) Aminoimidazole ribotide => 5-Carboxyamino-1-(5-phospho-D-ribosyl)imidazole. Reaction R07404. No gene is listed for this step.
7) 5-Carboxyamino-1-(5-phospho-D-ribosyl)imidazole <=> 1-(5-Phospho-D-ribosyl)-5-amino-4-imidazolecarboxylate. Reaction R07405. No gene is listed for this step.
- Alternative to steps 6-7: Aminoimidazole ribotide <=> 1-(5-Phospho-D-ribosyl)-5-amino-4-imidazolecarboxylate. 1-(5-Phospho-D-ribosyl)-5-amino-4-imidazolecarboxylate <=> Aminoimidazole ribotide + CO2 (R04209, EC 4.1.1.21). Catalysed by phosphoribosylaminoimidazole carboxylase: 101492527.
8) 1-(5-Phospho-D-ribosyl)-5-amino-4-imidazolecarboxylate <=> 1-(5'-Phosphoribosyl)-5-amino-4-(N-succinocarboxamide)-imidazole. ATP + 1-(5-Phospho-D-ribosyl)-5-amino-4-imidazolecarboxylate + L-Aspartate <=> ADP + Orthophosphate + 1-(5'-Phosphoribosyl)-5-amino-4-(N-succinocarboxamide)-imidazole (R04591, EC 6.3.2.6). Catalysed by phosphoribosylaminoimidazole-succinocarboxamide synthase: 101503546.
9) 1-(5'-Phosphoribosyl)-5-amino-4-(N-succinocarboxamide)-imidazole <=> 1-(5'-Phosphoribosyl)-5-amino-4-imidazolecarboxamide. 1-(5'-Phosphoribosyl)-5-amino-4-(N-succinocarboxamide)-imidazole <=> Fumarate + 1-(5'-Phosphoribosyl)-5-amino-4-imidazolecarboxamide (R04559, EC 4.3.2.2). Catalysed by adenylosuccinate lyase: 101499539.
10) 1-(5'-Phosphoribosyl)-5-amino-4-imidazolecarboxamide => 1-(5'-Phosphoribosyl)-5-formamido-4-imidazolecarboxamide. 10-Formyltetrahydrofolate + 1-(5'-Phosphoribosyl)-5-amino-4-imidazolecarboxamide <=> Tetrahydrofolate + 1-(5'-Phosphoribosyl)-5-formamido-4-imidazolecarboxamide (R04560, EC 2.1.2.3). Catalysed by phosphoribosylaminoimidazolecarboxamide formyltransferase / IMP cyclohydrolase: 101494059.
11) 1-(5'-Phosphoribosyl)-5-formamido-4-imidazolecarboxamide <=> IMP. IMP + H2O <=> 1-(5'-Phosphoribosyl)-5-formamido-4-imidazolecarboxamide (R01127, EC 3.5.4.10). Catalysed by phosphoribosylaminoimidazolecarboxamide formyltransferase / IMP cyclohydrolase: 101494059.

Reaction sequence 2
1) IMP => Xanthosine 5'-phosphate. IMP + NAD+ + H2O <=> Xanthosine 5'-phosphate + NADH + H+ (R01130, EC 1.1.1.205). Catalysed by IMP dehydrogenase: 101505413.
2) Xanthosine 5'-phosphate => GMP. ATP + Xanthosine 5'-phosphate + Ammonia <=> AMP + Diphosphate + GMP (R01230, EC 6.3.5.2). Catalysed by GMP synthase (glutamine-hydrolysing): 101498297. Alternatively: ATP + Xanthosine 5'-phosphate + L-Glutamine + H2O <=> AMP + Diphosphate + GMP + L-Glutamate (R01231, EC 6.3.5.2). Catalysed by GMP synthase (glutamine-hydrolysing): 101498297.
3) GMP <=> GDP. ATP + GMP <=> ADP + GDP (R00332, EC 2.7.4.8). Catalysed by guanylate kinase: 101495522, 101513521, 101514436.
4) GDP <=> GTP. ATP + GDP <=> ADP + GTP (R00330, EC 2.7.4.6). Catalysed by nucleoside-diphosphate kinase: 101491753, 101511116.

Reaction sequence 3
1) IMP => N6-(1,2-Dicarboxyethyl)-AMP. GTP + IMP + L-Aspartate <=> GDP + Orthophosphate + N6-(1,2-Dicarboxyethyl)-AMP (R01135, EC 6.3.4.4). Catalysed by adenylosuccinate synthase: 101489919.
2) N6-(1,2-Dicarboxyethyl)-AMP => AMP. N6-(1,2-Dicarboxyethyl)-AMP <=> Fumarate + AMP (R01083, EC 4.3.2.2). Catalysed by adenylosuccinate lyase: 101499539.
3) AMP <=> ADP. ATP + AMP <=> 2 ADP (R00127, EC 2.7.4.3). Catalysed by adenylate kinase: 101490478, 101491838, 101496370, 101509210, 101510129, 101513480; adenylate kinase: 101494405, 101509100.
4) ADP <=> ATP. ATP + NDP <=> ADP + Nucleoside triphosphate (R00331, EC 2.7.4.6). Catalysed by nucleoside-diphosphate kinase: 101491753, 101511116.

Reaction sequence 4
1) ADP => dADP. dADP + Thioredoxin disulfide + H2O <=> Thioredoxin + ADP (R02017, EC 1.17.4.1). Catalysed by ribonucleoside-diphosphate reductase subunit M1: 101505566, 101511040; ribonucleoside-diphosphate reductase subunit M2: 101510021, 101510341.
2) dADP <=> dATP. ATP + dADP <=> ADP + dATP (R01137, EC 2.7.4.6). Catalysed by nucleoside-diphosphate kinase: 101491753, 101511116.
3) New starting compound: GDP => dGDP. dGDP + Thioredoxin disulfide + H2O <=> GDP + Thioredoxin (R02019, EC 1.17.4.1). Catalysed by ribonucleoside-diphosphate reductase subunit M1: 101505566, 101511040; ribonucleoside-diphosphate reductase subunit M2: 101510021, 101510341.
4) dGDP <=> dGTP. ATP + dGDP <=> ADP + dGTP (R01857, EC 2.7.4.6). Catalysed by nucleoside-diphosphate kinase: 101491753, 101511116.
5) New starting compound: CDP => dCDP. dCDP + Thioredoxin disulfide + H2O <=> Thioredoxin + CDP (R02024, EC 1.17.4.1). Catalysed by ribonucleoside-diphosphate reductase subunit M1: 101505566, 101511040; ribonucleoside-diphosphate reductase subunit M2: 101510021, 101510341.
6) dCDP => dCTP. ATP + dCDP <=> ADP + dCTP (R02326, EC 2.7.4.6). Catalysed by nucleoside-diphosphate kinase: 101491753, 101511116.
7) New starting compound: UDP => dUDP. dUDP + Thioredoxin disulfide + H2O <=> Thioredoxin + UDP (R02018, EC 1.17.4.1). Catalysed by ribonucleoside-diphosphate reductase subunit M1: 101505566, 101511040; ribonucleoside-diphosphate reductase subunit M2: 101510021, 101510341.
8) dUDP => dUTP. ATP + dUDP <=> ADP + dUTP (R02331, EC 2.7.4.6). Catalysed by nucleoside-diphosphate kinase: 101491753, 101511116.

Reaction sequence 5 (genes listed for only part of it)
1) AMP => IMP. AMP + H2O <=> IMP + Ammonia (R00181, EC 3.5.4.6). Catalysed by AMP deaminase: 101492733, 101500140, 101503128.
2) IMP => Inosine. IMP + H2O <=> Inosine + Orthophosphate (R01126, EC 3.1.3.5). Catalysed by 5'/3'-nucleotidase: 101488224, 101493738, 101511091.
3) From the substrate of step 1: AMP => Adenosine. AMP + H2O <=> Adenosine + Orthophosphate (R00183, EC 3.1.3.5). Catalysed by 5'/3'-nucleotidase: 101488224, 101493738, 101511091.
4) Adenosine => Inosine. Reaction R01560. No gene is listed for this step.
5) Inosine <=> Hypoxanthine. Reaction R01863. No gene is listed for this step.
6) Hypoxanthine => Xanthine. Hypoxanthine + NAD+ + H2O <=> Xanthine + NADH + H+ (R01768, EC 1.17.1.4). Catalysed by xanthine dehydrogenase/oxidase: 101495267. Alternatively: Hypoxanthine + Oxygen + H2O <=> Xanthine + Hydrogen peroxide (R01769, EC 1.17.3.2). Catalysed by xanthine dehydrogenase/oxidase: 101495267.
7) Xanthine => Urate. Xanthine + NAD+ + H2O <=> Urate + NADH + H+ (R02103, EC 1.17.1.4). Catalysed by xanthine dehydrogenase/oxidase: 101495267. Alternatively: Xanthine + H2O + Oxygen <=> Urate + Hydrogen peroxide (R02107, EC 1.17.3.2). Catalysed by xanthine dehydrogenase/oxidase: 101495267.

Reaction sequence 6 (genes listed for only part of it)
1) Xanthine => Urate. Reaction R02103 (101495267), as in step 7 of reaction sequence 5. Alternatively: Reaction R02107 (101495267), as in step 7 of reaction sequence 5.
2) Urate => 5-Hydroxyisourate. Urate + Oxygen + H2O <=> 5-Hydroxyisourate + Hydrogen peroxide (R02106, EC 1.7.3.3). Catalysed by urate oxidase: 101500535.
3) 5-Hydroxyisourate => 5-Hydroxy-2-oxo-4-ureido-2,5-dihydro-1H-imidazole-5-carboxylate. 5-Hydroxyisourate + H2O <=> 5-Hydroxy-2-oxo-4-ureido-2,5-dihydro-1H-imidazole-5-carboxylate (R06601, EC 3.5.2.17). Catalysed by 5-hydroxyisourate hydrolase / 2-oxo-4-hydroxy-4-carboxy-5-ureidoimidazoline decarboxylase: 101502606; hydroxyisourate hydrolase: 101494993, 101495320.
4) 5-Hydroxy-2-oxo-4-ureido-2,5-dihydro-1H-imidazole-5-carboxylate => (S)-Allantoin. 5-Hydroxy-2-oxo-4-ureido-2,5-dihydro-1H-imidazole-5-carboxylate <=> (S)-Allantoin + CO2 (R06604, EC 4.1.1.97). Catalysed by 5-hydroxyisourate hydrolase / 2-oxo-4-hydroxy-4-carboxy-5-ureidoimidazoline decarboxylase: 101502606.
5) (S)-Allantoin <=> Allantoate. (S)-Allantoin + H2O <=> Allantoate (R02425, EC 3.5.2.5). Catalysed by allantoinase: 101512564.
6) Allantoate <=> Urea. Reaction R02422. No gene is listed for this step.

Further reactions
- GMP => Guanosine. GMP + H2O <=> Guanosine + Orthophosphate (R01227, EC 3.1.3.5). Catalysed by 5'/3'-nucleotidase: 101488224, 101493738, 101511091.
- D-Ribose 5-phosphate => 5-Phospho-alpha-D-ribose 1-diphosphate. ATP + D-Ribose 5-phosphate <=> AMP + 5-Phospho-alpha-D-ribose 1-diphosphate (R01049, EC 2.7.6.1). Catalysed by ribose-phosphate pyrophosphokinase: 101488477, 101511593.
- 1-(5'-Phosphoribosyl)-5-amino-4-imidazolecarboxamide <=> 5-Amino-4-imidazolecarboxyamide. 1-(5'-Phosphoribosyl)-5-amino-4-imidazolecarboxamide + Diphosphate <=> 5-Amino-4-imidazolecarboxyamide + 5-Phospho-alpha-D-ribose 1-diphosphate (R04378, EC 2.4.2.7). Catalysed by adenine phosphoribosyltransferase: 101496925, 101499678, 101501072, 101502360.
- Hypoxanthine => IMP. IMP + Diphosphate <=> Hypoxanthine + 5-Phospho-alpha-D-ribose 1-diphosphate (R01132, EC 2.4.2.8). Catalysed by hypoxanthine phosphoribosyltransferase: 101506295.
- dAMP <=> dADP. ATP + dAMP <=> ADP + dADP (R01547, EC 2.7.4.3). Catalysed by adenylate kinase: 101490478, 101491838, 101496370, 101509210, 101510129, 101513480; adenylate kinase: 101494405, 101509100.
- dAMP <=> Deoxyadenosine. dAMP + H2O <=> Deoxyadenosine + Orthophosphate (R02088, EC 3.1.3.5, 3.1.3.89). Catalysed by 5'/3'-nucleotidase: 101488224, 101493738, 101511091; 5'-deoxynucleotidase: 101496043, 101499926.
- Adenine => 8-Hydroxyadenine. Adenine + NAD+ + H2O <=> 8-Hydroxyadenine + NADH + H+ (R12987, EC 1.17.1.4). Catalysed by xanthine dehydrogenase/oxidase: 101495267.
- 8-Hydroxyadenine => 2,8-Dihydroxyadenine. 8-Hydroxyadenine + NAD+ + H2O <=> 2,8-Dihydroxyadenine + NADH + H+ (R12988, EC 1.17.1.4). Catalysed by xanthine dehydrogenase/oxidase: 101495267.
- 8-Hydroxyadenine => 2,8-Dihydroxyadenine. 8-Hydroxyadenine + H2O + Oxygen <=> 2,8-Dihydroxyadenine + Hydrogen peroxide (R12990, EC 1.17.3.2). Catalysed by xanthine dehydrogenase/oxidase: 101495267.
- Adenine => 8-Hydroxyadenine. Adenine + H2O + Oxygen <=> 8-Hydroxyadenine + Hydrogen peroxide (R12989, EC 1.17.3.2). Catalysed by xanthine dehydrogenase/oxidase: 101495267.
- AMP <=> Adenine. AMP + Diphosphate <=> Adenine + 5-Phospho-alpha-D-ribose 1-diphosphate (R00190, EC 2.4.2.7). Catalysed by adenine phosphoribosyltransferase: 101496925, 101499678, 101501072, 101502360.
- Adenosine <=> AMP. ATP + Adenosine <=> ADP + AMP (R00185, EC 2.7.1.20). Catalysed by adenosine kinase: 101508227.
- Xanthine => Xanthosine 5'-phosphate. Xanthosine 5'-phosphate + Diphosphate <=> Xanthine + 5-Phospho-alpha-D-ribose 1-diphosphate (R02142, EC 2.4.2.8). Catalysed by hypoxanthine phosphoribosyltransferase: 101506295.
- Xanthosine 5'-phosphate => Xanthosine. Xanthosine 5'-phosphate + H2O <=> Xanthosine + Orthophosphate (R02719, EC 3.1.3.5). Catalysed by 5'/3'-nucleotidase: 101488224, 101493738, 101511091.
- Allantoate => (S)-Ureidoglycine. Allantoate + H2O <=> (S)-Ureidoglycine + Ammonia + CO2 (R02423, EC 3.5.3.9). Catalysed by allantoate deiminase: 101509449.
- (S)-Ureidoglycine => (S)-Ureidoglycolate. (S)-Ureidoglycine + H2O <=> (S)-Ureidoglycolate + Ammonia (R05554, EC 3.5.3.26). Catalysed by (S)-ureidoglycine aminohydrolase: 101499522.
- (S)-Ureidoglycolate <=> Ammonia + CO2 + Glyoxylate. (S)-Ureidoglycolate + H2O <=> Glyoxylate + 2 Ammonia + CO2 (R00469, EC 3.5.1.116). Catalysed by ureidoglycolate amidohydrolase: 101497175.
- Urea => HCO3- + Ammonia. Urea + 2 H2O <=> HCO3- + 2 Ammonia (R13420, EC 3.5.1.5). Catalysed by urease: 101514697.
- ADP => AMP. ADP + H2O <=> AMP + Orthophosphate (R00122, EC 3.6.1.5). Catalysed by apyrase: 101497346; apyrase: 101494121, 101498578, 101499461.
- P1,P4-Bis(5'-adenosyl)tetraphosphate => ATP. P1,P4-Bis(5'-adenosyl)tetraphosphate + H2O <=> ATP + AMP (R00184, EC 3.6.1.17). Catalysed by bis(5'-nucleosidyl)-tetraphosphatase: 101500961.
- ATP => ADP. ATP + H2O <=> ADP + Orthophosphate (R00086, EC 3.6.1.15, 3.6.1.5). Catalysed by apyrase: 101497346; nucleoside-triphosphatase: 101498470; apyrase: 101494121, 101498578, 101499461.
- ATP => AMP. ATP + H2O <=> AMP + Diphosphate (R00087, EC 3.6.1.9). Catalysed by ectonucleotide pyrophosphatase/phosphodiesterase family member 1/3: 101507998, 105852243.
- Guanine => GMP. GMP + Diphosphate <=> Guanine + 5-Phospho-alpha-D-ribose 1-diphosphate (R01229, EC 2.4.2.8). Catalysed by hypoxanthine phosphoribosyltransferase: 101506295.
- GDP => GMP. GDP + H2O <=> GMP + Orthophosphate (R00328, EC 3.6.1.5). Catalysed by apyrase: 101497346; apyrase: 101494121, 101498578, 101499461.
- dGTP => dGMP. dGTP + H2O <=> dGMP + Diphosphate (R01855, EC 3.6.1.-). Catalysed by XTP/dITP diphosphohydrolase: 101515663.
- dGMP <=> Deoxyguanosine. dGMP + H2O <=> Deoxyguanosine + Orthophosphate (R01968, EC 3.1.3.5, 3.1.3.89). Catalysed by 5'/3'-nucleotidase: 101488224, 101493738, 101511091; 5'-deoxynucleotidase: 101496043, 101499926.
- dGMP <=> dGDP. ATP + dGMP <=> ADP + dGDP (R02090, EC 2.7.4.8). Catalysed by guanylate kinase: 101495522, 101513521, 101514436.
- N6-Succino-2-amino-2'-deoxyadenylate => dZMP. N6-Succino-2-amino-2'-deoxyadenylate <=> dZMP + Fumarate (R12851, EC 4.3.2.2). Catalysed by adenylosuccinate lyase: 101499539.
- dZMP => dZDP. dZMP + ATP <=> dZDP + ADP (R12852, EC 2.7.4.8). Catalysed by guanylate kinase: 101495522, 101513521, 101514436.
- dZDP => dZTP. dZDP + ATP <=> dZTP + ADP (R12853, EC 2.7.4.6). Catalysed by nucleoside-diphosphate kinase: 101491753, 101511116.
- GTP => GDP. GTP + H2O <=> GDP + Orthophosphate (R00335, EC 3.6.1.5). Catalysed by apyrase: 101497346; apyrase: 101494121, 101498578, 101499461.
- GTP => GMP. GTP + H2O <=> GMP + Diphosphate (R00426, EC 3.6.1.9). Catalysed by ectonucleotide pyrophosphatase/phosphodiesterase family member 1/3: 101507998, 105852243.
- GTP => Guanosine 3'-diphosphate 5'-triphosphate. ATP + GTP <=> AMP + Guanosine 3'-diphosphate 5'-triphosphate (R00429, EC 2.7.6.5). Catalysed by GTP pyrophosphokinase: 101491961, 101510520, 101511084.
- GTP => 3',5'-Cyclic GMP. GTP <=> 3',5'-Cyclic GMP + Diphosphate (R00434, EC 4.6.1.2). Catalysed by leucine-rich repeat receptor-like protein kinase PEPR: 101488554, 101491339.
- GTP => P1,P4-Bis(5'-guanosyl) tetraphosphate. P1,P4-Bis(5'-guanosyl) tetraphosphate + H2O <=> GTP + GMP (R01232, EC 3.6.1.17). Catalysed by bis(5'-nucleosidyl)-tetraphosphatase: 101500961.
- P1,P3-Bis(5'-adenosyl) triphosphate => ADP. P1,P3-Bis(5'-adenosyl) triphosphate + H2O <=> ADP + AMP (R00187, EC 3.6.1.29). Catalysed by bis(5'-adenosyl)-triphosphatase: 101489427, 101489749.
- ITP => IDP. ITP + H2O <=> IDP + Orthophosphate (R00719, EC 3.6.1.5). Catalysed by apyrase: 101497346; apyrase: 101494121, 101498578, 101499461.
- IDP <=> ITP. ATP + IDP <=> ADP + ITP (R00722, EC 2.7.4.6). Catalysed by nucleoside-diphosphate kinase: 101491753, 101511116.
- ITP => IMP. ITP + H2O <=> IMP + Diphosphate (R00720, EC 3.6.1.66). Catalysed by XTP/dITP diphosphohydrolase: 101515663.
- IDP => IMP. IDP + H2O <=> IMP + Orthophosphate (R00961, EC 3.6.1.5). Catalysed by apyrase: 101497346; apyrase: 101494121, 101498578, 101499461.
- ADP-ribose => D-Ribose 5-phosphate. ADP-ribose + H2O <=> AMP + D-Ribose 5-phosphate (R01054, EC 3.6.1.13, 3.6.1.53). Catalysed by manganese-dependent ADP-ribose/CDP-alcohol diphosphatase: 101501360, 101505685; ADP-ribose/FAD diphosphatase: 101510027; ADP-ribose/NAD+ diphosphatase: 101490014, 101491381, 101496692, 101496751, 101500662, 140918583.
- ADP-ribose => alpha-D-Ribose 1-phosphate. ADP-ribose + H2O <=> alpha-D-Ribose 1-phosphate + AMP (R01885, EC 3.6.1.21). Catalysed by ADP-sugar diphosphatase: 101493191.
- alpha-D-Ribose 1-phosphate <=> D-Ribose 5-phosphate (R01057, EC 5.4.2.2). Catalysed by phosphoglucomutase: 101490273, 101501824.
- P1,P4-Bis(5'-xanthosyl) tetraphosphate => XTP. P1,P4-Bis(5'-xanthosyl) tetraphosphate + H2O <=> XTP + Xanthosine 5'-phosphate (R02805, EC 3.6.1.17). Catalysed by bis(5'-nucleosidyl)-tetraphosphatase: 101500961.
- XTP => Xanthosine 5'-phosphate. XTP + H2O <=> Xanthosine 5'-phosphate + Diphosphate (R02720, EC 3.6.1.66). Catalysed by XTP/dITP diphosphohydrolase: 101515663.
- dIDP <=> dITP. ATP + dIDP <=> ADP + dITP (R03530, EC 2.7.4.6). Catalysed by nucleoside-diphosphate kinase: 101491753, 101511116.
- dITP => 2'-Deoxyinosine 5'-phosphate. dITP + H2O <=> 2'-Deoxyinosine 5'-phosphate + Diphosphate (R03531, EC 3.6.1.66). Catalysed by XTP/dITP diphosphohydrolase: 101515663.
- 3'-AMP => Adenosine. 3'-AMP + H2O <=> Adenosine + Orthophosphate (R01562, EC 3.1.3.6). Catalysed by 5'/3'-nucleotidase: 101488224, 101493738, 101511091.
- Guanosine 3'-phosphate => Guanosine. Guanosine 3'-phosphate + H2O <=> Guanosine + Orthophosphate (R02148, EC 3.1.3.6). Catalysed by 5'/3'-nucleotidase: 101488224, 101493738, 101511091.
- Sulfate => Adenylyl sulfate. ATP + Sulfate <=> Diphosphate + Adenylyl sulfate (R00529, EC 2.7.7.4). Catalysed by 3'-phosphoadenosine 5'-phosphosulfate synthase: 101497289, 101503110.
- Adenylyl sulfate => 3'-Phosphoadenylyl sulfate. ATP + Adenylyl sulfate <=> ADP + 3'-Phosphoadenylyl sulfate (R00509, EC 2.7.1.25). Catalysed by adenylylsulfate kinase: 101492146, 101506675, 101507678; 3'-phosphoadenosine 5'-phosphosulfate synthase: 101497289, 101503110.

Other genes on the map
- 101495492: ribonucleoside-diphosphate reductase small chain

The pathway described above: Purine metabolism - Cicer arietinum (chickpea)
KEGG pathway cam00230
Class: Metabolism > Nucleotide metabolism

Modules complete in this genome
- De novo purine biosynthesis, PRPP + glutamine => IMP (M00048)
- Adenine ribonucleotide biosynthesis, IMP => ADP,ATP (M00049)
- Guanine ribonucleotide biosynthesis, IMP => GDP,GTP (M00050)
- Deoxyribonucleotide biosynthesis, ADP/GDP/CDP/UDP => dATP/dGTP/dCTP/dUTP (M00053)
- PRPP biosynthesis, ribose-5P => PRPP (M00005)
